MapMan bin: Protein homeostasis > ubiquitin-proteasome system > ubiquitin-fold protein deconjugation > ubiquitin deconjugation > UBP deubiquitinase activities > deubiquitinase (UBP22)
Species: Citrus clementina
Database: MapMan bin assignment (PLAZA 5.0)
Identifier: 19.2.3.1.1.7
Parent bin: Protein homeostasis > ubiquitin-proteasome system > ubiquitin-fold protein deconjugation > ubiquitin deconjugation > UBP deubiquitinase activities

Genes assigned to this bin (2):
- LOC18054264 (ubiquitin carboxyl-terminal hydrolase 22)
- LOC18055799 (ubiquitin carboxyl-terminal hydrolase 22)
